D-alanine biosynthesis in Treponema berlinense

Class: Amino-acid biosynthesis. Proteins placed by automatic annotation (unreviewed entries).

Sub-pathway: D-alanine from L-alanine
Step 1 of 1: alanine racemase (EC 5.1.1.1). Genes: SAMN02745152_00273 (A0A1T4KQX1)
  L-alanine = D-alanine [RHEA:20249]
